# Galactose metabolism - Seriola lalandi dorsalis (Yellowtail amberjack)
KEGG pathway slal00052
Organism: Seriola lalandi dorsalis (Yellowtail amberjack) (Eukaryotes > Animals > Fishes > other Teleostei)
The steps and any description are KEGG's general ones. This genome's genes are matched to them by orthology.
Class: Metabolism > Carbohydrate metabolism

[Galactose degradation, Leloir pathway, galactose => alpha-D-glucose-1P (module M00632, complete in this genome)]
Step 1: D-Galactose <=> alpha-D-Galactose (R10619, EC 5.1.3.3). Catalysed by aldose 1-epimerase: galm (111669554).
Step 2: alpha-D-Galactose => alpha-D-Galactose 1-phosphate. ATP + alpha-D-Galactose <=> ADP + alpha-D-Galactose 1-phosphate (R01092, EC 2.7.1.6). Catalysed by galactokinase: galk1 (111664404).
Step 3: alpha-D-Galactose 1-phosphate + UDP-glucose <=> UDP-alpha-D-galactose + D-Glucose 1-phosphate. UDP-glucose + alpha-D-Galactose 1-phosphate <=> D-Glucose 1-phosphate + UDP-alpha-D-galactose (R00955, EC 2.7.7.12). Catalysed by UDPglucose--hexose-1-phosphate uridylyltransferase: galt (111655748).
Step 4: UDP-alpha-D-galactose <=> UDP-glucose. UDP-glucose <=> UDP-alpha-D-galactose (R00291, EC 5.1.3.2). Catalysed by UDP-glucose 4-epimerase: gale (111650082).

[Further reactions]
D-Galactose <=> Galactitol. D-Galactose + NADH + H+ <=> Galactitol + NAD+ (R01093, EC 1.1.1.21). Catalysed by aldehyde reductase: akr1b1.1 (111663629), 111663697.
D-Tagatose 6-phosphate <=> D-Tagatose 1,6-bisphosphate. D-Tagatose 6-phosphate + ATP <=> D-Tagatose 1,6-bisphosphate + ADP (R03236, EC 2.7.1.11). Catalysed by 6-phosphofructokinase 1: 111652222, 111652242, pfkpa (111659843), pfkmb (111667737), 111669756, pfkma (111670697), 111671498.
D-Tagatose 6-phosphate <=> D-Tagatose 1,6-bisphosphate. CTP + D-Tagatose 6-phosphate <=> CDP + D-Tagatose 1,6-bisphosphate (R03237, EC 2.7.1.11). Catalysed by 6-phosphofructokinase 1: 111652222, 111652242, pfkpa, pfkmb, 111669756, pfkma, 111671498.
D-Tagatose 6-phosphate <=> D-Tagatose 1,6-bisphosphate. UTP + D-Tagatose 6-phosphate <=> UDP + D-Tagatose 1,6-bisphosphate (R03238, EC 2.7.1.11). Catalysed by 6-phosphofructokinase 1: 111652222, 111652242, pfkpa, pfkmb, 111669756, pfkma, 111671498.
D-Tagatose 6-phosphate <=> D-Tagatose 1,6-bisphosphate. ITP + D-Tagatose 6-phosphate <=> IDP + D-Tagatose 1,6-bisphosphate (R03239, EC 2.7.1.11). Catalysed by 6-phosphofructokinase 1: 111652222, 111652242, pfkpa, pfkmb, 111669756, pfkma, 111671498.
D-Galactose <=> Galactitol. D-Galactose + NADPH + H+ <=> Galactitol + NADP+ (R01095, EC 1.1.1.21). Catalysed by aldehyde reductase: akr1b1.1, 111663697.
UDP-alpha-D-galactose => Lactose. UDP-alpha-D-galactose + D-Glucose <=> UDP + Lactose (R00503, EC 2.4.1.22). Catalysed by beta-1,4-galactosyltransferase 1: 111662869, b4galt1l (111665610); beta-1,4-galactosyltransferase 2: b4galt2 (111656997).
Lactose => alpha-D-Glucose + D-Galactose. Lactose + H2O <=> alpha-D-Glucose + D-Galactose (R01678, EC 3.2.1.108, 3.2.1.23). Catalysed by lactase-phlorizin hydrolase: 111667436, 111667458; beta-galactosidase: glb1 (111670397).
alpha-D-Glucose <=> alpha-D-Glucose 6-phosphate. ATP + alpha-D-Glucose <=> ADP + alpha-D-Glucose 6-phosphate (R01786, EC 2.7.1.1, 2.7.1.2). Catalysed by hexokinase: 111645929, hk1 (111645930), hk2 (111648003), 111656093, 111665631; glucokinase: gck (111654902).
alpha-D-Glucose 6-phosphate <=> alpha-D-Glucose. alpha-D-Glucose 6-phosphate + H2O <=> alpha-D-Glucose + Orthophosphate (R01788, EC 3.1.3.9). Catalysed by glucose-6-phosphatase: g6pc2 (111654531), g6pc1a.1 (111656130), g6pc3 (111656159), g6pc1a.2 (111656166).
alpha-D-Galactosyl-(1->3)-1D-myo-inositol <=> D-Galactose + myo-Inositol. alpha-D-Galactosyl-(1->3)-1D-myo-inositol + H2O <=> myo-Inositol + D-Galactose (R01194, EC 3.2.1.22). Catalysed by alpha-galactosidase: gla (111648206).
Raffinose => Sucrose. Raffinose + H2O <=> D-Galactose + Sucrose (R01103, EC 3.2.1.22). Catalysed by alpha-galactosidase: gla.
Sucrose => D-Glucose + D-Fructose. Sucrose + H2O <=> D-Fructose + D-Glucose (R00801, EC 3.2.1.20). Catalysed by maltase-glucoamylase: si (111652647); lysosomal alpha-glucosidase: gaa2 (111655551), gaa (111667512); neutral alpha-glucosidase C: ganc (111646785).
Melibiose => D-Galactose + D-Glucose. Melibiose + H2O <=> D-Galactose + D-Glucose (R01101, EC 3.2.1.22). Catalysed by alpha-galactosidase: gla.
Stachyose => D-Galactose + Raffinose. Stachyose + H2O <=> Raffinose + D-Galactose (R03634, EC 3.2.1.22). Catalysed by alpha-galactosidase: gla.
D-Gal alpha 1->6D-Gal alpha 1->6D-Glucose => Melibiose + D-Galactose. D-Gal alpha 1->6D-Gal alpha 1->6D-Glucose + H2O <=> D-Galactose + Melibiose (R05549, EC 3.2.1.22). Catalysed by alpha-galactosidase: gla.
D-Glucose 1-phosphate <=> UDP-glucose. UTP + D-Glucose 1-phosphate <=> Diphosphate + UDP-glucose (R00289, EC 2.7.7.9). Catalysed by UTP--glucose-1-phosphate uridylyltransferase: 111658340, ugp2b (111662018).
D-Glucose 1-phosphate <=> alpha-D-Glucose 6-phosphate (R00959, EC 5.4.2.2). Catalysed by phosphoglucomutase: pgm1 (111645342), 111670518; phosphoglucomutase / phosphopentomutase: pgm2 (111664103).
3-beta-D-Galactosyl-sn-glycerol <=> Glycerol + D-Galactose. 3-beta-D-Galactosyl-sn-glycerol + H2O <=> D-Galactose + Glycerol (R01104, EC 3.2.1.22). Catalysed by alpha-galactosidase: gla.
Epimelibiose <=> D-Mannose + D-Galactose. Epimelibiose + H2O <=> D-Mannose + D-Galactose (R01329, EC 3.2.1.22). Catalysed by alpha-galactosidase: gla.
Melibiitol <=> D-Sorbitol + D-Galactose. Melibiitol + H2O <=> D-Sorbitol + D-Galactose (R02926, EC 3.2.1.22). Catalysed by alpha-galactosidase: gla.

[Modules complete in this genome]
Galactose degradation, Leloir pathway, galactose => alpha-D-glucose-1P (M00632)
UDP-Gal biosynthesis, Gal => UDP-Gal (M00554)
